# Butanoate metabolism - Helicobacter bizzozeronii
KEGG pathway hbi00650
Organism: Helicobacter bizzozeronii (Prokaryotes > Bacteria > Campylobacterota > Helicobacter)
Genes are placed on KEGG's reference pathway by orthology. The organism may not use every step.
Class: Metabolism > Carbohydrate metabolism

GABA (gamma-Aminobutyrate) shunt (module M00027, complete in this genome):
1. L-Glutamate => 4-Aminobutanoate. L-Glutamate <=> 4-Aminobutanoate + CO2 (R00261, EC 4.1.1.15). Catalysed by glutamate decarboxylase: HBZC1_04360.
2. 4-Aminobutanoate <=> Succinate semialdehyde. 4-Aminobutanoate + 2-Oxoglutarate <=> Succinate semialdehyde + L-Glutamate (R01648, EC 2.6.1.19). Catalysed by 4-aminobutyrate aminotransferase: HBZC1_12340.
3. Succinate semialdehyde => Succinate. Succinate semialdehyde + NAD+ + H2O <=> Succinate + NADH + H+ (R00713, EC 1.2.1.16). Catalysed by succinate-semialdehyde dehydrogenase / glutarate-semialdehyde dehydrogenase: HBZC1_12330. Alternatively: Succinate semialdehyde + NADP+ + H2O <=> Succinate + NADPH + H+ (R00714, EC 1.2.1.16, 1.2.1.79). Catalysed by succinate-semialdehyde dehydrogenase / glutarate-semialdehyde dehydrogenase: HBZC1_12330.

Further reactions:
Acetyl-CoA <=> Acetoacetyl-CoA. 2 Acetyl-CoA <=> CoA + Acetoacetyl-CoA (R00238, EC 2.3.1.9). Catalysed by acetyl-CoA C-acetyltransferase: HBZC1_00380.
Acetoacetate <=> Acetoacetyl-CoA. Succinyl-CoA + Acetoacetate <=> Succinate + Acetoacetyl-CoA (R00410, EC 2.8.3.5). Catalysed by 3-oxoacid CoA-transferase subunit A: HBZC1_00390; 3-oxoacid CoA-transferase subunit B: HBZC1_00400.
Succinate <=> Fumarate. Quinone + Succinate <=> Hydroquinone + Fumarate (R02164, EC 1.3.5.1). Catalysed by succinate dehydrogenase flavoprotein subunit: HBZC1_01910; succinate dehydrogenase iron-sulfur subunit: HBZC1_01920; succinate dehydrogenase subunit C: HBZC1_01900.
Pyruvate => Acetyl-CoA. 2 Reduced ferredoxin + Acetyl-CoA + CO2 + 2 H+ <=> 2 Oxidized ferredoxin + Pyruvate + CoA (R01196, EC 1.2.7.1, 1.2.7.11). Catalysed by pyruvate ferredoxin oxidoreductase alpha subunit: HBZC1_16250; pyruvate ferredoxin oxidoreductase beta subunit: HBZC1_16240; pyruvate ferredoxin oxidoreductase delta subunit: HBZC1_16260; 2-oxoglutarate/2-oxoacid ferredoxin oxidoreductase subunit alpha: HBZC1_18730; 2-oxoglutarate/2-oxoacid ferredoxin oxidoreductase subunit beta: HBZC1_18720.
(R)-3-Hydroxybutanoyl-CoA <=> Crotonoyl-CoA. (R)-3-Hydroxybutanoyl-CoA <=> Crotonoyl-CoA + H2O (R03027, EC 4.2.1.55). Catalysed by 3-hydroxybutyryl-CoA dehydratase: HBZC1_10240, HBZC1_13270.

Modules complete in this genome:
GABA (gamma-Aminobutyrate) shunt (M00027)
